Peptidoglycan biosynthesis in Parasynechococcus marenigrum WH 8102
Subsystem of KBase model GCF_000195975.1, a genome-scale metabolic model of Parasynechococcus marenigrum WH 8102. It holds 7 reactions and 4 genes.
The model file names no subsystems; reactions are grouped by the subsystem or pathway that their identifiers have in BiGG, VMH, KEGG or MetaCyc, so a group may be only a fragment of its pathway.

reaction | equation | compartment | EC | gene rule | PMID
rxn03901_c0: Undecaprenyl-diphosphate phosphohydrolase | H2O + Bactoprenyl diphosphate → Phosphate + 2 H+ + Undecaprenylphosphate | cytosol | 3.6.1.27 | TX72_RS11030 | -
rxn03903_c0: UDPMurAc(oyl-L-Ala-D-gamma-Glu-L-Lys-D-Ala-D-Ala):undecaprenyl-phosphate phospho-N-acetylmuramoyl-pentapeptide-transferase | Undecaprenylphosphate + UDPMurAc(oyl-L-Ala-D-gamma-Glu-L-Lys-D-Ala-D-Ala) ⇌ UMP + MurAc(oyl-L-Ala-D-gamma-Glu-L-Lys-D-Ala-D-Ala)-diphospho- undecaprenol | cytosol | 2.7.8.13 | TX72_RS12690 | -
rxn03904_c0: UDP-N-acetylmuramoyl-L-alanyl-gamma-D-glutamyl-meso-2,6-diaminopimeloyl-D-alanyl-D-alanine:undecaprenyl-phosphate phospho-N-acetylmuramoyl-pentapeptide-transferase | Undecaprenylphosphate + UDP-N-acetylmuramoyl-L-alanyl-D-glutamyl-6-carboxy-L-lysyl-D-alanyl- D-alanine ⇌ UMP + Undecaprenyl-diphospho-N-acetylmuramoyl-L-alanyl-D-glutamyl-meso-2-6-diaminopimeloyl-D-alanyl-D-alanine | cytosol | 2.7.8.13 | TX72_RS12690 | -
rxn03408_c0: UDP-N-acetyl-D-glucosamine:undecaprenyl-diphospho-N-acetylmuramoyl-L-alanyl-gamma-D-glutamyl-meso-2,6-diaminopimeloyl-D-alanyl-D-alanine 4-beta-N-acetylglucosaminlytransferase | UDP-N-acetylglucosamine + Undecaprenyl-diphospho-N-acetylmuramoyl-L-alanyl-D-glutamyl-meso-2-6-diaminopimeloyl-D-alanyl-D-alanine ⇌ UDP + Undecaprenyl-diphospho-N-acetylmuramoyl--N-acetylglucosamine-L-ala-D-glu-meso-2-6-diaminopimeloyl-D-ala-D-ala | cytosol | 2.4.1.227 | TX72_RS11775 | -
rxn03409_c0: Undecaprenyl-diphospho-N-acetylmuramoyl-(N-acetylglucosamine)- | ATP + NH3 + Undecaprenyl-diphospho-N-acetylmuramoyl--N-acetylglucosamine-L-ala-D-glu-meso-2-6-diaminopimeloyl-D-ala-D-ala → ADP + Phosphate + H+ + Undecaprenyl-diphospho-N-acetylmuramoyl-(N-acetylglucosamine)-L-alanyl-D-glutaminyl-meso-2,6-diaminopimeloyl-D-alanyl-D-alanine | cytosol | 6.3.1.2 | TX72_RS05360 | -
rxn03933_c0: UDP-N-acetyl-D-glucosamine:N-acetyl-alpha-D-muramyl(oyl-L-Ala-gamma-D-Glu-L-Lys-D-Ala-D-Ala)-diphosphoundecaprenol 4-beta-N-acetylglucosaminlytransferase | UDP-N-acetylglucosamine + MurAc(oyl-L-Ala-D-gamma-Glu-L-Lys-D-Ala-D-Ala)-diphospho- undecaprenol ⇌ UDP + Undecaprenyl-diphospho-N-acetylmuramoyl-(N-acetylglucosamine)-L-alanyl-gamma-D-glutamyl-L-lysyl-D-alanyl-D-alanine | cytosol | 2.4.1.227 | TX72_RS11775 | -
rxn03407_c0: Undecaprenyl-diphospho-N-acetylmuramoyl-(N-acetylglucosamine)-L-alanyl-gamma-D-glutamyl-L-lysyl-D-alanyl-D-alanine:ammonia ligase (ADP-forming) | ATP + NH3 + Undecaprenyl-diphospho-N-acetylmuramoyl-(N-acetylglucosamine)-L-alanyl-gamma-D-glutamyl-L-lysyl-D-alanyl-D-alanine → ADP + Phosphate + H+ + Undecaprenyl-diphospho-N-acetylmuramoyl-(N-acetylglucosamine)-L-alanyl-D-isoglutaminyl-L-lysyl-D-alanyl-D-alanine | cytosol | 6.3.5.- | TX72_RS05360 | -